Riboflavin metabolism - Aliarcobacter faecis
KEGG pathway afc00740
Organism: Aliarcobacter faecis (Prokaryotes > Bacteria > Campylobacterota > Aliarcobacter)
Genes are placed on KEGG's reference pathway by orthology. The organism may not use every step.
Class: Metabolism > Metabolism of cofactors and vitamins

Riboflavin biosynthesis, plants and bacteria, GTP => riboflavin/FMN/FAD (module M00125, partly present)
1) GTP => 2,5-Diamino-6-(5-phospho-D-ribosylamino)pyrimidin-4(3H)-one. GTP + 4 H2O <=> Formate + 2,5-Diamino-6-(5-phospho-D-ribosylamino)pyrimidin-4(3H)-one + 2 Orthophosphate (R00425, EC 3.5.4.25). Catalysed by GTP cyclohydrolase II: ribA (AFAEC_1268), AFAEC_a0012; 3,4-dihydroxy 2-butanone 4-phosphate synthase / GTP cyclohydrolase II: AFAEC_a0012, ribAB (AFAEC_1100).
2) 2,5-Diamino-6-(5-phospho-D-ribosylamino)pyrimidin-4(3H)-one => 5-Amino-6-(5'-phosphoribosylamino)uracil. 2,5-Diamino-6-(5-phospho-D-ribosylamino)pyrimidin-4(3H)-one + H2O <=> 5-Amino-6-(5'-phosphoribosylamino)uracil + Ammonia (R03459, EC 3.5.4.26). Catalysed by diaminohydroxyphosphoribosylaminopyrimidine deaminase / 5-amino-6-(5-phosphoribosylamino)uracil reductase: ribD (AFAEC_2023).
3) 5-Amino-6-(5'-phosphoribosylamino)uracil => 5-Amino-6-(5'-phospho-D-ribitylamino)uracil. 5-Amino-6-(5'-phospho-D-ribitylamino)uracil + NADP+ <=> 5-Amino-6-(5'-phosphoribosylamino)uracil + NADPH + H+ (R03458, EC 1.1.1.193). Catalysed by diaminohydroxyphosphoribosylaminopyrimidine deaminase / 5-amino-6-(5-phosphoribosylamino)uracil reductase: ribD.
4) 5-Amino-6-(5'-phospho-D-ribitylamino)uracil => 5-Amino-6-(1-D-ribitylamino)uracil. Reaction R07280. No gene is listed for this step.
5) New starting compound: D-Ribulose 5-phosphate => L-3,4-Dihydroxybutan-2-one 4-phosphate. D-Ribulose 5-phosphate <=> L-3,4-Dihydroxybutan-2-one 4-phosphate + Formate (R07281, EC 4.1.99.12). Catalysed by 3,4-dihydroxy 2-butanone 4-phosphate synthase: ribB (AFAEC_1065); 3,4-dihydroxy 2-butanone 4-phosphate synthase / GTP cyclohydrolase II: AFAEC_a0012, ribAB.
6) 5-Amino-6-(1-D-ribitylamino)uracil + L-3,4-Dihydroxybutan-2-one 4-phosphate => 6,7-Dimethyl-8-(D-ribityl)lumazine. 5-Amino-6-(1-D-ribitylamino)uracil + L-3,4-Dihydroxybutan-2-one 4-phosphate <=> 6,7-Dimethyl-8-(D-ribityl)lumazine + 2 H2O + Orthophosphate (R04457, EC 2.5.1.78). Catalysed by 6,7-dimethyl-8-ribityllumazine synthase: ribH (AFAEC_0439).
7) 6,7-Dimethyl-8-(D-ribityl)lumazine => Riboflavin. 2 6,7-Dimethyl-8-(D-ribityl)lumazine <=> Riboflavin + 5-Amino-6-(1-D-ribitylamino)uracil (R00066, EC 2.5.1.9). Catalysed by riboflavin synthase: ribE (AFAEC_0136).
8) Riboflavin => FMN. ATP + Riboflavin <=> ADP + FMN (R00549, EC 2.7.1.26). Catalysed by riboflavin kinase / FMN adenylyltransferase: ribF (AFAEC_0426).
9) FMN => FAD. ATP + FMN <=> Diphosphate + FAD (R00161, EC 2.7.7.2). Catalysed by riboflavin kinase / FMN adenylyltransferase: ribF.

Further reactions
* Dimethylallyl phosphate + Reduced FMN => Prenylated FMNH2. Dimethylallyl phosphate + Reduced FMN <=> Prenylated FMNH2 + Orthophosphate (R11225, EC 2.5.1.129). Catalysed by flavin prenyltransferase: ubiX (AFAEC_1399).
* Prenol => Dimethylallyl phosphate. Prenol + ATP <=> Dimethylallyl phosphate + ADP (R12897, EC 2.7.1.-). Catalysed by hydroxyethylthiazole kinase: thiM (AFAEC_2142).
